Organism: Miscanthus sinensis
Source: MapMan bin assignment (PLAZA 5.0)

Genes assigned to this bin (8):
Misin01G372600, Misin01G469000, Misin02G362800, Misin02G463900, Misin05G306000, Misin06G296500, Misin16G183300, Misin17G183700

MapMan bin: External stimuli response > pathogen > defense mechanisms > WRKY33-dependent plant immunity > WRKY33-activating protein (SIB)
Identifier: 26.9.3.3.2
Parent bin: External stimuli response > pathogen > defense mechanisms > WRKY33-dependent plant immunity
